MapMan bin: DNA damage response > photoreactivation
Species: Erigeron canadensis
Database: MapMan bin assignment (PLAZA 5.0)
Identifier: 14.9
Parent bin: DNA damage response
Child terms with annotated genes: DNA damage response > photoreactivation > 6-4-type photolyase (UVR3) (1); DNA damage response > photoreactivation > class II photolyase (PHR1) (2)

DNA damage response > photoreactivation > 6-4-type photolyase (UVR3) (1):
- ECA232G2422

DNA damage response > photoreactivation > class II photolyase (PHR1) (2):
ECA233G1449, ECA233G5871
